CEMIP
Organism: Canis lupus familiaris

Receptors in cell-cell communication lists:
ANXA1: listed by ConnectomeDB2025; inferred from the human pair; PMID 33473125
LRP1: listed by ConnectomeDB2025; inferred from the human pair; PMID 36028175